Gut microbiome atlas model msp_0402: Drug metabolism - other enzymes
Organism: unclassified Lachnoclostridium (metagenomic species pangenome msp_0402)
14 reactions.
The model file names no subsystems; reactions are grouped by the subsystem or pathway that their identifiers have in BiGG, VMH, KEGG or MetaCyc, so a group may be only a fragment of its pathway.

1. 5'-deoxy-5-fluorocytidine aminohydrolase, EC 3.5.4.5
   NH3 + Doxifluridine => H2O + H+ + 5'-Deoxy-5-fluorocytidine  (cytosol)

2. 5-fluorouridine:phosphate alpha-D-ribosyltransferase, EC 2.4.2.3
   Ribose 1-phosphate + 5-FU <=> Phosphate + H+ + 5-Fluorouridine  (cytosol)

3. ATP:5-fluorouridine 5'-phosphotransferase, EC 2.7.1.48
   ATP + 5-Fluorouridine <=> ADP + 5-Fluorouridine monophosphate  (cytosol)

4. 5-fluorouridine monophosphate:diphosphate, EC 2.4.2.10
   PRPP + 5-FU => PPi + 5-Fluorouridine monophosphate  (cytosol)

5. ATP:5-fluorodeoxyuridine 5'-phosphotransferase, EC 2.7.1.21
   ATP + Floxuridine => ADP + 5-Fluorodeoxyuridine monophosphate  (cytosol)

6. 6-thioinosine 5'-monophosphate:diphosphate, EC 2.4.2.8
   PRPP + Mercaptopurine <=> PPi + 6-Thioinosine 5'-monophosphate  (cytosol)

7. 6-thioinosine 5'-monophosphate:NAD+ oxidoreductase, EC 1.1.1.205
   H2O + NAD + 6-Thioinosine 5'-monophosphate <=> NADH + H+ + 6-Thioxanthine 5'-monophosphate  (cytosol)

8. 6-methylthiopurine 5'-monophosphate ribonucleotide:diphosphate, EC 2.4.2.8
   PRPP + 6-Methylmercaptopurine => PPi + 6-Methylthioinosine-5'-monophosphate  (cytosol)

9. 6-thioguanosine monophosphate:diphosphate, EC 2.4.2.8
   PRPP + Thioguanine <=> PPi + 6-Thioguanosine monophosphate  (cytosol)

10. 6-thioxanthine 5'-monophosphate:L-glutamine amido-ligase, EC 6.3.5.2
   PPi + AMP + L-Glutamate + H+ + 6-Thioguanosine monophosphate => H2O + ATP + L-Glutamine + 6-Thioxanthine 5'-monophosphate  (cytosol)

11. SN38 glucuronide glucuronosohydrolase, EC 3.2.1.31
   H2O + SN-38G => Glucuronate + SN-38  (cytosol)

12. capecitabine hydrolase, EC 3.1.1.1
   H2O + Capecitabine => CO2 + 5'-Deoxy-5-fluorocytidine + 1-Pentanol  (cytosol)

13. rxn12028, EC 3.1.1.1
   H2O + Irinotecan => H+ + SN-38 + 1,4'-Bipiperidine-1'-carboxylic acid  (cytosol)

14. rxn12030, EC 3.1.1.1
   H2O + NPC => H+ + SN-38 + 4-Amino-1-piperidinecarboxylic acid  (cytosol)